GMP biosynthesis in Collinsella intestinalis

Class: Purine metabolism. Proteins placed by automatic annotation (unreviewed entries).

Sub-pathway: GMP from XMP (L-Gln route)
Step 1 of 1: GMP synthase (glutamine-hydrolyzing) (EC 6.3.5.2). Genes: guaA (DW682_01290, A0A414NHJ6)
  XMP + L-glutamine + ATP + H2O = GMP + L-glutamate + AMP + diphosphate + 2 H(+) [RHEA:11680]

Not placed at a step:
Other members. Genes: DW682_06980 (A0A414NEG3)
